Pathway: prednisolone pharmacodynamics pathway
Species: Chinchilla lanigera
Database: Rat Genome Database Pathway Ontology annotations
Description: The pathway of prednisolone-target interaction and of the biochemical or physiological responses to drug. used to treat a wide range of inflammatory and autoimmune conditions, and also allergic reactions. Genetic variations can cause differences in the response of the organism to the drug.
Identifier: PW:0002487
Parent terms: is a prednisolone drug pathway
Evidence codes: ISO sequence orthology

Genes annotated directly (2):
- Hsp90aa1 (heat shock protein 90 alpha family class A member 1): ISO from SMPDB
- Nr3c1 (nuclear receptor subfamily 3 group C member 1): ISO from SMPDB
